XMP biosynthesis via de novo pathway in Sciurus vulgaris

Class: Purine metabolism. Proteins placed by automatic annotation (unreviewed entries).

Sub-pathway: XMP from IMP
Step 1 of 1: IMP dehydrogenase (EC 1.1.1.205). Genes: IMPDH1 (A0A8D2AX91), IMPDH2 (A0A8D2DCL6)
  IMP + NAD(+) + H2O = XMP + NADH + H(+) [RHEA:11708]
